Organism: Rattus norvegicus (translated from human by orthology)
Modification: phosphorylation
Evidence: text mining, prediction, high-throughput screens or automatic expansion of pathway diagrams; not curated as such by hand; the effect may be indirect

Proteins and sites reported downstream:
Nfkbia: Ser32 [Sparser; PMID 25980752]

Upstream protein: Rgn
Protein name: Regucalcin